# Solute transport > carrier-mediated transport > APC superfamily > AAAP family > proline transporter (ProT)

Organism: Lactuca sativa
Source: MapMan bin assignment (PLAZA 5.0)

Genes assigned to this bin (3):
- Lsat_1_v5_gn_2_120300
- Lsat_1_v5_gn_5_13860
- Lsat_1_v5_gn_8_15101

Identifier: 24.2.3.4.3
Parent bin: Solute transport > carrier-mediated transport > APC superfamily > AAAP family
